Organism: Cenchrus purpureus
Source: MapMan bin assignment (PLAZA 5.0)

Genes assigned to this bin (2):
- GWHGAORA064607
- GWHGAORA029856

MapMan bin: Nutrient uptake > sulfur assimilation > sulfate assimilation > ATP sulfurylase (APS)
Identifier: 25.2.1.1
Parent bin: Nutrient uptake > sulfur assimilation > sulfate assimilation
